Haecon_GEMv0.1 (haecon-GEM): Transport reactions (part 2 of 15)
Organism: Haemonchus contortus
3417 reactions and 175 genes.

reaction | equation | compartment | EC | gene rule | PMID
Transport of L-Oh-Proline by the Apical Imino Amino Acid Transporters in Kidney And Intestine | chloride [extracellular] + 2 Na+ [extracellular] + trans-4-hydroxy-L-proline [extracellular] → chloride [cytosol] + 2 Na+ [cytosol] + trans-4-hydroxy-L-proline [cytosol] | several | - | V3C99_017463 | 19657969, 15632147, 18195088, 18400692, 19184091
Transport of Hydroxy-Proline | alanine [extracellular] + Na+ [extracellular] + trans-4-hydroxy-L-proline [cytosol] → alanine [cytosol] + Na+ [cytosol] + trans-4-hydroxy-L-proline [extracellular] | several | - | V3C99_002698 | 14502423, 17475673
MAR05458 | alanine [cytosol] + glycine [extracellular] ⇌ alanine [extracellular] + glycine [cytosol] | several | - | V3C99_007156 | 14770309, 14770310
MAR05077 | alanine [extracellular] → alanine [cytosol] | several | - | V3C99_004581 or V3C99_007156 or V3C99_011188 | 12930836, 16288981, 911815, 10049700, 10574970, 11389679, 11557028, 11564694, 12824232, 14574404
MAR05473 | alanine [cytosol] + glutamine [extracellular] ⇌ alanine [extracellular] + glutamine [cytosol] | several | - | V3C99_007156 | 14770309, 14770310
MAR05305 | alanine [extracellular] + Na+ [extracellular] → alanine [cytosol] + Na+ [cytosol] | several | - | V3C99_002698 or V3C99_011188 or V3C99_013499 or V3C99_017463 | 12845534, 10823827, 11452978, 15632147
MAR05474 | alanine [cytosol] + serine [extracellular] ⇌ alanine [extracellular] + serine [cytosol] | several | - | V3C99_007156 | 14770309, 14770310
MAR05475 | alanine [cytosol] + methionine [extracellular] ⇌ alanine [extracellular] + methionine [cytosol] | several | - | V3C99_007156 | 14770309, 14770310
MAR05476 | alanine [cytosol] + tryptophan [extracellular] ⇌ alanine [extracellular] + tryptophan [cytosol] | several | - | V3C99_007156 | 14770309, 14770310
MAR05477 | alanine [cytosol] + phenylalanine [extracellular] ⇌ alanine [extracellular] + phenylalanine [cytosol] | several | - | V3C99_007156 | 14770309, 14770310
MAR05478 | alanine [cytosol] + tyrosine [extracellular] ⇌ alanine [extracellular] + tyrosine [cytosol] | several | - | V3C99_007156 | 14770309, 14770310
MAR05479 | alanine [cytosol] + cysteine [extracellular] ⇌ alanine [extracellular] + cysteine [cytosol] | several | - | V3C99_007156 | 14770309, 14770310
MAR05480 | alanine [cytosol] + leucine [extracellular] ⇌ alanine [extracellular] + leucine [cytosol] | several | - | V3C99_007156 | 14770309, 14770310
MAR05481 | alanine [cytosol] + proline [extracellular] ⇌ alanine [extracellular] + proline [cytosol] | several | - | V3C99_007156 | 14770309, 14770310
MAR05482 | alanine [cytosol] + asparagine [extracellular] ⇌ alanine [extracellular] + asparagine [cytosol] | several | - | V3C99_007156 | 14770309, 14770310
MAR05483 | alanine [cytosol] + valine [extracellular] ⇌ alanine [extracellular] + valine [cytosol] | several | - | V3C99_007156 | 14770309, 14770310
MAR05484 | alanine [cytosol] + threonine [extracellular] ⇌ alanine [extracellular] + threonine [cytosol] | several | - | V3C99_007156 | 14770309, 14770310
MAR05485 | alanine [cytosol] + homoserine [extracellular] ⇌ alanine [extracellular] + homoserine [cytosol] | several | - | V3C99_007156 | 14770309, 14770310
MAR05486 | alanine [cytosol] + isoleucine [extracellular] ⇌ alanine [extracellular] + isoleucine [cytosol] | several | - | V3C99_007156 | 14770309, 14770310
MAR05602 | alanine [extracellular] + glycine [cytosol] + Na+ [extracellular] → alanine [cytosol] + glycine [extracellular] + Na+ [cytosol] | several | - | V3C99_004581 or V3C99_007156 | 14770309, 14770310
MAR05587 | alanine [cytosol] + glycine [extracellular] + Na+ [extracellular] → alanine [extracellular] + glycine [cytosol] + Na+ [cytosol] | several | - | V3C99_004581 or V3C99_007156 | 14770309, 14770310
MAR05603 | alanine [extracellular] + glutamine [cytosol] + Na+ [extracellular] → alanine [cytosol] + glutamine [extracellular] + Na+ [cytosol] | several | - | V3C99_002698 or V3C99_004581 or V3C99_013499 | 14770309, 14770310
MAR05618 | alanine [cytosol] + glutamine [extracellular] + Na+ [extracellular] → alanine [extracellular] + glutamine [cytosol] + Na+ [cytosol] | several | - | V3C99_002698 or V3C99_004581 or V3C99_013499 | 14770309, 14770310
MAR05604 | alanine [extracellular] + Na+ [extracellular] + serine [cytosol] → alanine [cytosol] + Na+ [cytosol] + serine [extracellular] | several | - | V3C99_002698 or V3C99_004581 or V3C99_013499 | 14770309, 14770310
MAR05633 | alanine [cytosol] + Na+ [extracellular] + serine [extracellular] → alanine [extracellular] + Na+ [cytosol] + serine [cytosol] | several | - | V3C99_002698 or V3C99_004581 or V3C99_013499 | 14770309, 14770310
MAR05605 | alanine [extracellular] + methionine [cytosol] + Na+ [extracellular] → alanine [cytosol] + methionine [extracellular] + Na+ [cytosol] | several | - | V3C99_004581 or V3C99_007156 | 14770309, 14770310
MAR05648 | alanine [cytosol] + methionine [extracellular] + Na+ [extracellular] → alanine [extracellular] + methionine [cytosol] + Na+ [cytosol] | several | - | V3C99_004581 or V3C99_007156 | 14770309, 14770310
MAR05606 | alanine [extracellular] + Na+ [extracellular] + tryptophan [cytosol] → alanine [cytosol] + Na+ [cytosol] + tryptophan [extracellular] | several | - | V3C99_004581 or V3C99_007156 | 14770309, 14770310
MAR05663 | alanine [cytosol] + Na+ [extracellular] + tryptophan [extracellular] → alanine [extracellular] + Na+ [cytosol] + tryptophan [cytosol] | several | - | V3C99_004581 or V3C99_007156 | 14770309, 14770310
MAR05607 | alanine [extracellular] + Na+ [extracellular] + phenylalanine [cytosol] → alanine [cytosol] + Na+ [cytosol] + phenylalanine [extracellular] | several | - | V3C99_004581 or V3C99_007156 | 14770309, 14770310
MAR05678 | alanine [cytosol] + Na+ [extracellular] + phenylalanine [extracellular] → alanine [extracellular] + Na+ [cytosol] + phenylalanine [cytosol] | several | - | V3C99_004581 | 14770309, 14770310
MAR05608 | alanine [extracellular] + Na+ [extracellular] + tyrosine [cytosol] → alanine [cytosol] + Na+ [cytosol] + tyrosine [extracellular] | several | - | V3C99_004581 or V3C99_007156 | 14770309, 14770310
MAR05693 | alanine [cytosol] + Na+ [extracellular] + tyrosine [extracellular] → alanine [extracellular] + Na+ [cytosol] + tyrosine [cytosol] | several | - | V3C99_004581 | 14770309, 14770310
MAR05609 | alanine [extracellular] + cysteine [cytosol] + Na+ [extracellular] → alanine [cytosol] + cysteine [extracellular] + Na+ [cytosol] | several | - | V3C99_002698 or V3C99_004581 or V3C99_013499 | 14770309, 14770310
MAR05708 | alanine [cytosol] + cysteine [extracellular] + Na+ [extracellular] → alanine [extracellular] + cysteine [cytosol] + Na+ [cytosol] | several | - | V3C99_002698 or V3C99_004581 or V3C99_013499 | 14770309, 14770310
MAR05610 | alanine [extracellular] + leucine [cytosol] + Na+ [extracellular] → alanine [cytosol] + leucine [extracellular] + Na+ [cytosol] | several | - | V3C99_004581 or V3C99_007156 | 14770309, 14770310
MAR05723 | alanine [cytosol] + leucine [extracellular] + Na+ [extracellular] → alanine [extracellular] + leucine [cytosol] + Na+ [cytosol] | several | - | V3C99_004581 | 14770309, 14770310
MAR05611 | alanine [extracellular] + Na+ [extracellular] + proline [cytosol] → alanine [cytosol] + Na+ [cytosol] + proline [extracellular] | several | - | V3C99_004581 or V3C99_007156 | 14770309, 14770310
MAR05738 | alanine [cytosol] + Na+ [extracellular] + proline [extracellular] → alanine [extracellular] + Na+ [cytosol] + proline [cytosol] | several | - | V3C99_004581 | 14770309, 14770310
MAR05612 | alanine [extracellular] + asparagine [cytosol] + Na+ [extracellular] → alanine [cytosol] + asparagine [extracellular] + Na+ [cytosol] | several | - | V3C99_002698 or V3C99_004581 or V3C99_013499 | 14770309, 14770310
MAR05753 | alanine [cytosol] + asparagine [extracellular] + Na+ [extracellular] → alanine [extracellular] + asparagine [cytosol] + Na+ [cytosol] | several | - | V3C99_002698 or V3C99_004581 or V3C99_013499 | 14770309, 14770310
MAR05613 | alanine [extracellular] + Na+ [extracellular] + valine [cytosol] → alanine [cytosol] + Na+ [cytosol] + valine [extracellular] | several | - | V3C99_004581 or V3C99_007156 | 14770309, 14770310
MAR05768 | alanine [cytosol] + Na+ [extracellular] + valine [extracellular] → alanine [extracellular] + Na+ [cytosol] + valine [cytosol] | several | - | V3C99_004581 | 14770309, 14770310
MAR05614 | alanine [extracellular] + Na+ [extracellular] + threonine [cytosol] → alanine [cytosol] + Na+ [cytosol] + threonine [extracellular] | several | - | V3C99_002698 or V3C99_004581 or V3C99_013499 | 14770309, 14770310
MAR05783 | alanine [cytosol] + Na+ [extracellular] + threonine [extracellular] → alanine [extracellular] + Na+ [cytosol] + threonine [cytosol] | several | - | V3C99_002698 or V3C99_004581 or V3C99_013499 | 14770309, 14770310
MAR05615 | alanine [extracellular] + homoserine [cytosol] + Na+ [extracellular] → alanine [cytosol] + homoserine [extracellular] + Na+ [cytosol] | several | - | V3C99_004581 or V3C99_007156 | 14770309, 14770310
MAR05798 | alanine [cytosol] + homoserine [extracellular] + Na+ [extracellular] → alanine [extracellular] + homoserine [cytosol] + Na+ [cytosol] | several | - | V3C99_004581 | 14770309, 14770310
MAR05616 | alanine [extracellular] + isoleucine [cytosol] + Na+ [extracellular] → alanine [cytosol] + isoleucine [extracellular] + Na+ [cytosol] | several | - | V3C99_004581 or V3C99_007156 | 14770309, 14770310
MAR05813 | alanine [cytosol] + isoleucine [extracellular] + Na+ [extracellular] → alanine [extracellular] + isoleucine [cytosol] + Na+ [cytosol] | several | - | V3C99_004581 | 14770309, 14770310
MAR05832 | alanine [extracellular] + lysine [cytosol] + Na+ [extracellular] → alanine [cytosol] + lysine [extracellular] + Na+ [cytosol] | several | - | V3C99_004581 | 14770309, 14770310
MAR05908 | alanine [cytosol] + lysine [extracellular] → alanine [extracellular] + lysine [cytosol] | several | - | V3C99_004581 and V3C99_011790 | 14770309, 14770310
MAR05833 | alanine [extracellular] + arginine [cytosol] + Na+ [extracellular] → alanine [cytosol] + arginine [extracellular] + Na+ [cytosol] | several | - | V3C99_004581 | 14770309, 14770310
MAR05924 | alanine [cytosol] + arginine [extracellular] → alanine [extracellular] + arginine [cytosol] | several | - | V3C99_004581 and V3C99_011790 | 14770309, 14770310
MAR05834 | alanine [extracellular] + Na+ [extracellular] + ornithine [cytosol] → alanine [cytosol] + Na+ [cytosol] + ornithine [extracellular] | several | - | V3C99_004581 | 14770309, 14770310
MAR05940 | alanine [cytosol] + ornithine [extracellular] → alanine [extracellular] + ornithine [cytosol] | several | - | V3C99_004581 and V3C99_011790 | 14770309, 14770310
MAR05835 | alanine [extracellular] + histidine [cytosol] + Na+ [extracellular] → alanine [cytosol] + histidine [extracellular] + Na+ [cytosol] | several | - | V3C99_004581 | 14770309, 14770310
MAR05956 | alanine [cytosol] + histidine [extracellular] → alanine [extracellular] + histidine [cytosol] | several | - | V3C99_004581 and V3C99_011790 | 14770309, 14770310
MAR05836 | alanine [extracellular] + citrulline [cytosol] + Na+ [extracellular] → alanine [cytosol] + citrulline [extracellular] + Na+ [cytosol] | several | - | V3C99_004581 | 14770309, 14770310
MAR05972 | alanine [cytosol] + citrulline [extracellular] → alanine [extracellular] + citrulline [cytosol] | several | - | V3C99_004581 and V3C99_011790 | 14770309, 14770310
Transport of Alanine by Y+Lat1 Or Y+Lat2 with Symporter of H | alanine [extracellular] + arginine [cytosol] + H+ [extracellular] → alanine [cytosol] + arginine [extracellular] + H+ [cytosol] | several | - | V3C99_004581 | 11546643, 18195088
MAR05113 | alanine [cytosol] → alanine [mitochondria] | several | - | V3C99_012971 | 30442778
MAR04790 | alanine [cytosol] ⇌ alanine [peroxisome] | several | - | - | -
Transport of L-Cystine (L-Alanine antiport) by B0, +At Transporter | alanine [cytosol] + cystine [extracellular] → alanine [extracellular] + cystine [cytosol] | several | - | V3C99_004581 and V3C99_011790 | 10958334, 19184091, 18195088, 11546643
Alanine Transport by B0At3 | alanine [extracellular] + chloride [extracellular] + Na+ [extracellular] → alanine [cytosol] + chloride [cytosol] + Na+ [cytosol] | several | - | V3C99_017463 | -
MAR05068 | arginine [extracellular] → arginine [cytosol] | several | - | V3C99_011188 | 17466261, 7718542, 10049700, 10072483, 10391915, 10574970, 11004451, 11311135, 11389679, 11557028, 11564694, 11742812, 11827462, 12117417, 12824232, 14574404, 14770310, 7690540, 9751058, 9759917, 12883891, 16288981, 1904693, 4424190, 6432599, 9868191, 15465786, 16082501
MAR05578 | arginine [cytosol] + lysine [extracellular] ⇌ arginine [extracellular] + lysine [cytosol] | several | - | V3C99_004581 or V3C99_007156 | 14770309, 14770310
MAR05582 | arginine [cytosol] + ornithine [extracellular] ⇌ arginine [extracellular] + ornithine [cytosol] | several | - | V3C99_004581 or V3C99_007156 | 14770309, 14770310
MAR05583 | arginine [cytosol] + histidine [extracellular] ⇌ arginine [extracellular] + histidine [cytosol] | several | - | V3C99_004581 or V3C99_007156 | 14770309, 14770310
MAR05584 | arginine [cytosol] + citrulline [extracellular] ⇌ arginine [extracellular] + citrulline [cytosol] | several | - | V3C99_004581 or V3C99_007156 | 14770309, 14770310
MAR05923 | arginine [extracellular] + glycine [cytosol] → arginine [cytosol] + glycine [extracellular] | several | - | V3C99_004581 and V3C99_011790 | 14770309, 14770310
MAR05828 | arginine [cytosol] + glycine [extracellular] + Na+ [extracellular] → arginine [extracellular] + glycine [cytosol] + Na+ [cytosol] | several | - | V3C99_004581 | 14770309, 14770310
MAR05925 | arginine [extracellular] + glutamine [cytosol] → arginine [cytosol] + glutamine [extracellular] | several | - | V3C99_004581 and V3C99_011790 | 14770309, 14770310
MAR05838 | arginine [cytosol] + glutamine [extracellular] + Na+ [extracellular] → arginine [extracellular] + glutamine [cytosol] + Na+ [cytosol] | several | - | V3C99_004581 | 14770309, 14770310
MAR05926 | arginine [extracellular] + serine [cytosol] → arginine [cytosol] + serine [extracellular] | several | - | V3C99_004581 and V3C99_011790 | 14770309, 14770310
MAR05843 | arginine [cytosol] + Na+ [extracellular] + serine [extracellular] → arginine [extracellular] + Na+ [cytosol] + serine [cytosol] | several | - | V3C99_004581 | 14770309, 14770310
MAR05927 | arginine [extracellular] + methionine [cytosol] → arginine [cytosol] + methionine [extracellular] | several | - | V3C99_004581 and V3C99_011790 | 14770309, 14770310
MAR05848 | arginine [cytosol] + methionine [extracellular] + Na+ [extracellular] → arginine [extracellular] + methionine [cytosol] + Na+ [cytosol] | several | - | V3C99_004581 | 14770309, 14770310
MAR05928 | arginine [extracellular] + tryptophan [cytosol] → arginine [cytosol] + tryptophan [extracellular] | several | - | V3C99_004581 and V3C99_011790 | 14770309, 14770310
MAR05853 | arginine [cytosol] + Na+ [extracellular] + tryptophan [extracellular] → arginine [extracellular] + Na+ [cytosol] + tryptophan [cytosol] | several | - | V3C99_004581 | 14770309, 14770310
MAR05929 | arginine [extracellular] + phenylalanine [cytosol] → arginine [cytosol] + phenylalanine [extracellular] | several | - | V3C99_004581 and V3C99_011790 | 14770309, 14770310
MAR05858 | arginine [cytosol] + Na+ [extracellular] + phenylalanine [extracellular] → arginine [extracellular] + Na+ [cytosol] + phenylalanine [cytosol] | several | - | V3C99_004581 | 14770309, 14770310
MAR05930 | arginine [extracellular] + tyrosine [cytosol] → arginine [cytosol] + tyrosine [extracellular] | several | - | V3C99_004581 and V3C99_011790 | 14770309, 14770310
MAR05863 | arginine [cytosol] + Na+ [extracellular] + tyrosine [extracellular] → arginine [extracellular] + Na+ [cytosol] + tyrosine [cytosol] | several | - | V3C99_004581 | 14770309, 14770310
MAR05931 | arginine [extracellular] + cysteine [cytosol] → arginine [cytosol] + cysteine [extracellular] | several | - | V3C99_004581 and V3C99_011790 | 14770309, 14770310
MAR05868 | arginine [cytosol] + cysteine [extracellular] + Na+ [extracellular] → arginine [extracellular] + cysteine [cytosol] + Na+ [cytosol] | several | - | V3C99_004581 | 14770309, 14770310
MAR05932 | arginine [extracellular] + leucine [cytosol] → arginine [cytosol] + leucine [extracellular] | several | - | V3C99_004581 and V3C99_011790 | 14770309, 14770310
MAR05873 | arginine [cytosol] + leucine [extracellular] + Na+ [extracellular] → arginine [extracellular] + leucine [cytosol] + Na+ [cytosol] | several | - | V3C99_004581 | 14770309, 14770310
MAR05933 | arginine [extracellular] + proline [cytosol] → arginine [cytosol] + proline [extracellular] | several | - | V3C99_004581 and V3C99_011790 | 14770309, 14770310
MAR05878 | arginine [cytosol] + Na+ [extracellular] + proline [extracellular] → arginine [extracellular] + Na+ [cytosol] + proline [cytosol] | several | - | V3C99_004581 | 14770309, 14770310
MAR05934 | arginine [extracellular] + asparagine [cytosol] → arginine [cytosol] + asparagine [extracellular] | several | - | V3C99_004581 and V3C99_011790 | 14770309, 14770310
MAR05883 | arginine [cytosol] + asparagine [extracellular] + Na+ [extracellular] → arginine [extracellular] + asparagine [cytosol] + Na+ [cytosol] | several | - | V3C99_004581 | 14770309, 14770310
MAR05935 | arginine [extracellular] + valine [cytosol] → arginine [cytosol] + valine [extracellular] | several | - | V3C99_004581 and V3C99_011790 | 14770309, 14770310
MAR05888 | arginine [cytosol] + Na+ [extracellular] + valine [extracellular] → arginine [extracellular] + Na+ [cytosol] + valine [cytosol] | several | - | V3C99_004581 | 14770309, 14770310
MAR05936 | arginine [extracellular] + threonine [cytosol] → arginine [cytosol] + threonine [extracellular] | several | - | V3C99_004581 and V3C99_011790 | 14770309, 14770310
MAR05893 | arginine [cytosol] + Na+ [extracellular] + threonine [extracellular] → arginine [extracellular] + Na+ [cytosol] + threonine [cytosol] | several | - | V3C99_004581 | 14770309, 14770310
MAR05937 | arginine [extracellular] + homoserine [cytosol] → arginine [cytosol] + homoserine [extracellular] | several | - | V3C99_004581 and V3C99_011790 | 14770309, 14770310
MAR05898 | arginine [cytosol] + homoserine [extracellular] + Na+ [extracellular] → arginine [extracellular] + homoserine [cytosol] + Na+ [cytosol] | several | - | V3C99_004581 | 14770309, 14770310
MAR05938 | arginine [extracellular] + isoleucine [cytosol] → arginine [cytosol] + isoleucine [extracellular] | several | - | V3C99_004581 and V3C99_011790 | 14770309, 14770310
MAR05903 | arginine [cytosol] + isoleucine [extracellular] + Na+ [extracellular] → arginine [extracellular] + isoleucine [cytosol] + Na+ [cytosol] | several | - | V3C99_004581 | 14770309, 14770310
MAR08629 | arginine [extracellular] + Na+ [extracellular] → arginine [cytosol] + Na+ [cytosol] | several | - | - | -
MAR06299 | arginine [cytosol] + lysine [mitochondria] + H+ [inner mitochondria] → arginine [mitochondria] + H+ [mitochondria] + lysine [cytosol] | several | - | V3C99_002294 | 14598172
MAR06300 | arginine [mitochondria] + lysine [cytosol] + H+ [inner mitochondria] → arginine [cytosol] + H+ [mitochondria] + lysine [mitochondria] | several | - | V3C99_002294 | 14598172
MAR06308 | arginine [cytosol] + ornithine [mitochondria] + H+ [inner mitochondria] → arginine [mitochondria] + H+ [mitochondria] + ornithine [cytosol] | several | - | V3C99_002294 | 14598172
MAR06307 | arginine [mitochondria] + ornithine [cytosol] + H+ [inner mitochondria] → arginine [cytosol] + H+ [mitochondria] + ornithine [mitochondria] | several | - | V3C99_002294 | 14598172
MAR06310 | arginine [cytosol] + histidine [mitochondria] + H+ [inner mitochondria] → arginine [mitochondria] + H+ [mitochondria] + histidine [cytosol] | several | - | V3C99_002294 | 14598172
MAR06309 | arginine [mitochondria] + H+ [cytosol] + histidine [cytosol] → arginine [cytosol] + H+ [mitochondria] + histidine [mitochondria] | several | - | V3C99_002294 | 14598172
MAR06312 | arginine [cytosol] + citrulline [mitochondria] + H+ [inner mitochondria] → arginine [mitochondria] + citrulline [cytosol] + H+ [mitochondria] | several | - | V3C99_002294 | 14598172
MAR06311 | arginine [mitochondria] + citrulline [cytosol] + H+ [cytosol] → arginine [cytosol] + citrulline [mitochondria] + H+ [mitochondria] | several | - | V3C99_002294 | 14598172
MAR06323 | arginine [cytosol] + H+ [inner mitochondria] → arginine [mitochondria] + H+ [mitochondria] | several | - | V3C99_002294 | 14598172, 18406340
Arginine Mitochondrial Transport via Ornithine Carrier | arginine [cytosol] + H+ [mitochondria] ⇌ arginine [mitochondria] + H+ [cytosol] | several | 4.3.2.1 | V3C99_002294 | 14598172, 8132483
Transport of Glutamine by Y+Lat1 Or Y+Lat2 with Symporter of H | arginine [cytosol] + glutamine [extracellular] + H+ [extracellular] → arginine [extracellular] + glutamine [cytosol] + H+ [cytosol] | several | - | V3C99_004581 | 11546643, 18195088
Arginine Transport by B0At3 | arginine [extracellular] + chloride [extracellular] + Na+ [extracellular] → arginine [cytosol] + chloride [cytosol] + Na+ [cytosol] | several | - | V3C99_017463 | -
Transport of L-Histidine by Y+Lat1 Or Y+Lat2 Transporters | arginine [cytosol] + histidine [extracellular] + Na+ [extracellular] → arginine [extracellular] + histidine [cytosol] + Na+ [cytosol] | several | - | V3C99_004581 | 11546643, 18195088
Putrescine Export via Putrescine/Arginine Antiporter | arginine [extracellular] + putrescine [cytosol] → arginine [cytosol] + putrescine [extracellular] | several | 3.6.3.44 | V3C99_004581 | -
Transport of Histidine by Y+Lat1 Or Y+Lat2 with Symporter of H | arginine [cytosol] + H+ [extracellular] + histidine [extracellular] → arginine [extracellular] + H+ [cytosol] + histidine [cytosol] | several | - | V3C99_004581 | 11546643, 18195088
Transport by Y+Lat-2 into Extracellular Space | arginine [extracellular] + N1-acetylspermidine [cytosol] → arginine [cytosol] + N1-acetylspermidine [extracellular] | several | - | V3C99_004581 | 18660501
Transport of Leucine by Y+Lat1 Or Y+Lat2 with Symporter of H | arginine [cytosol] + H+ [extracellular] + leucine [extracellular] → arginine [extracellular] + H+ [cytosol] + leucine [cytosol] | several | - | V3C99_004581 | 11546643, 18195088
MAR05085 | leucine [cytosol] ⇌ leucine [extracellular] | several | - | V3C99_004581 or V3C99_007156 or V3C99_011188 | 12930836, 16288981, 911815, 10049700, 10574970, 11389679, 11557028, 11564694, 12824232, 14574404
MAR05315 | leucine [extracellular] + Na+ [extracellular] → leucine [cytosol] + Na+ [cytosol] | several | - | V3C99_011188 or V3C99_017463 | 12930836, 17322374
MAR05466 | glycine [cytosol] + leucine [extracellular] ⇌ glycine [extracellular] + leucine [cytosol] | several | - | V3C99_007156 | 14770309, 14770310
MAR05076 | glycine [extracellular] → glycine [cytosol] | several | - | V3C99_004581 or V3C99_007156 or V3C99_011188 or V3C99_017463 | 12930836, 16288981, 911815, 10049700, 10574970, 11389679, 11557028, 11564694, 12824232, 14574404
MAR05459 | glutamine [cytosol] + glycine [extracellular] ⇌ glutamine [extracellular] + glycine [cytosol] | several | - | V3C99_007156 | 14770309, 14770310
MAR05078 | glutamine [cytosol] ⇌ glutamine [extracellular] | several | - | V3C99_004581 or V3C99_007156 or V3C99_011188 | 12930836, 16288981, 911815, 10049700, 10574970, 11389679, 11557028, 11564694, 12824232, 14574404
MAR05308 | glutamine [extracellular] + Na+ [extracellular] → glutamine [cytosol] + Na+ [cytosol] | several | - | V3C99_002698 or V3C99_013499 or V3C99_017463 | 12845534, 10823827, 11452978, 15632147
MAR05487 | glutamine [cytosol] + serine [extracellular] ⇌ glutamine [extracellular] + serine [cytosol] | several | - | V3C99_007156 | 14770309, 14770310
MAR05488 | glutamine [cytosol] + methionine [extracellular] ⇌ glutamine [extracellular] + methionine [cytosol] | several | - | V3C99_007156 | 14770309, 14770310
MAR05489 | glutamine [cytosol] + tryptophan [extracellular] ⇌ glutamine [extracellular] + tryptophan [cytosol] | several | - | V3C99_007156 | 14770309, 14770310
MAR05490 | glutamine [cytosol] + phenylalanine [extracellular] ⇌ glutamine [extracellular] + phenylalanine [cytosol] | several | - | V3C99_007156 | 14770309, 14770310
MAR05491 | glutamine [cytosol] + tyrosine [extracellular] ⇌ glutamine [extracellular] + tyrosine [cytosol] | several | - | V3C99_007156 | 14770309, 14770310
MAR05492 | cysteine [cytosol] + glutamine [extracellular] ⇌ cysteine [extracellular] + glutamine [cytosol] | several | - | V3C99_007156 | 14770309, 14770310
MAR05084 | cysteine [extracellular] → cysteine [cytosol] | several | - | V3C99_004581 or V3C99_007156 or V3C99_011188 | 12930836, 16288981, 911815, 10049700, 10574970, 11389679, 11557028, 11564694, 12824232, 14574404
MAR05465 | cysteine [cytosol] + glycine [extracellular] ⇌ cysteine [extracellular] + glycine [cytosol] | several | - | V3C99_004581 or V3C99_007156 | 14770309, 14770310
MAR05504 | cysteine [cytosol] + serine [extracellular] ⇌ cysteine [extracellular] + serine [cytosol] | several | - | V3C99_007156 | 14770309, 14770310
MAR05515 | cysteine [cytosol] + methionine [extracellular] ⇌ cysteine [extracellular] + methionine [cytosol] | several | - | V3C99_007156 | 14770309, 14770310
MAR05525 | cysteine [cytosol] + tryptophan [extracellular] ⇌ cysteine [extracellular] + tryptophan [cytosol] | several | - | V3C99_007156 | 14770309, 14770310
MAR05534 | cysteine [cytosol] + phenylalanine [extracellular] ⇌ cysteine [extracellular] + phenylalanine [cytosol] | several | - | V3C99_007156 | 14770309, 14770310
MAR05542 | cysteine [cytosol] + tyrosine [extracellular] ⇌ cysteine [extracellular] + tyrosine [cytosol] | several | - | V3C99_007156 | 14770309, 14770310
MAR05550 | cysteine [extracellular] + leucine [cytosol] → cysteine [cytosol] + leucine [extracellular] | several | - | V3C99_004581 and V3C99_011790 | 14770309, 14770310
MAR05551 | cysteine [cytosol] + proline [extracellular] ⇌ cysteine [extracellular] + proline [cytosol] | several | - | V3C99_007156 | 14770309, 14770310
MAR05552 | asparagine [cytosol] + cysteine [extracellular] ⇌ asparagine [extracellular] + cysteine [cytosol] | several | - | V3C99_007156 | 14770309, 14770310
MAR05088 | asparagine [extracellular] → asparagine [cytosol] | several | - | V3C99_004581 or V3C99_007156 or V3C99_011188 | 12930836, 16288981, 911815, 10049700, 10574970, 11389679, 11557028, 11564694, 12824232, 14574404
MAR05468 | asparagine [cytosol] + glycine [extracellular] ⇌ asparagine [extracellular] + glycine [cytosol] | several | - | V3C99_007156 | 14770309, 14770310
MAR05311 | asparagine [extracellular] + Na+ [extracellular] → asparagine [cytosol] + Na+ [cytosol] | several | - | V3C99_017463 | 12845534, 10823827, 11452978, 15632147
MAR05495 | asparagine [cytosol] + glutamine [extracellular] ⇌ asparagine [extracellular] + glutamine [cytosol] | several | - | V3C99_007156 | 14770309, 14770310
MAR05507 | asparagine [cytosol] + serine [extracellular] ⇌ asparagine [extracellular] + serine [cytosol] | several | - | V3C99_007156 | 14770309, 14770310
MAR05518 | asparagine [cytosol] + methionine [extracellular] ⇌ asparagine [extracellular] + methionine [cytosol] | several | - | V3C99_007156 | 14770309, 14770310
MAR05528 | asparagine [cytosol] + tryptophan [extracellular] ⇌ asparagine [extracellular] + tryptophan [cytosol] | several | - | V3C99_007156 | 14770309, 14770310
MAR05537 | asparagine [cytosol] + phenylalanine [extracellular] ⇌ asparagine [extracellular] + phenylalanine [cytosol] | several | - | V3C99_007156 | 14770309, 14770310
MAR05545 | asparagine [cytosol] + tyrosine [extracellular] ⇌ asparagine [extracellular] + tyrosine [cytosol] | several | - | V3C99_007156 | 14770309, 14770310
MAR05558 | asparagine [cytosol] + leucine [extracellular] ⇌ asparagine [extracellular] + leucine [cytosol] | several | - | V3C99_007156 | 14770309, 14770310
MAR05563 | asparagine [cytosol] + proline [extracellular] ⇌ asparagine [extracellular] + proline [cytosol] | several | - | V3C99_007156 | 14770309, 14770310
MAR05568 | asparagine [cytosol] + valine [extracellular] ⇌ asparagine [extracellular] + valine [cytosol] | several | - | V3C99_007156 | 14770309, 14770310
MAR05569 | asparagine [cytosol] + threonine [extracellular] ⇌ asparagine [extracellular] + threonine [cytosol] | several | - | V3C99_007156 | 14770309, 14770310
MAR05570 | asparagine [cytosol] + homoserine [extracellular] ⇌ asparagine [extracellular] + homoserine [cytosol] | several | - | V3C99_007156 | 14770309, 14770310
MAR05571 | asparagine [cytosol] + isoleucine [extracellular] ⇌ asparagine [extracellular] + isoleucine [cytosol] | several | - | V3C99_007156 | 14770309, 14770310
MAR05752 | asparagine [extracellular] + glycine [cytosol] + Na+ [extracellular] → asparagine [cytosol] + glycine [extracellular] + Na+ [cytosol] | several | - | V3C99_004581 | 14770309, 14770310
MAR05597 | asparagine [cytosol] + glycine [extracellular] + Na+ [extracellular] → asparagine [extracellular] + glycine [cytosol] + Na+ [cytosol] | several | - | V3C99_004581 or V3C99_007156 | 14770309, 14770310
MAR05754 | asparagine [extracellular] + glutamine [cytosol] + Na+ [extracellular] → asparagine [cytosol] + glutamine [extracellular] + Na+ [cytosol] | several | - | V3C99_002698 or V3C99_004581 or V3C99_013499 | 14770309, 14770310
MAR05627 | asparagine [cytosol] + glutamine [extracellular] + Na+ [extracellular] → asparagine [extracellular] + glutamine [cytosol] + Na+ [cytosol] | several | - | V3C99_002698 or V3C99_004581 or V3C99_013499 | 14770309, 14770310
MAR05755 | asparagine [extracellular] + Na+ [extracellular] + serine [cytosol] → asparagine [cytosol] + Na+ [cytosol] + serine [extracellular] | several | - | V3C99_002698 or V3C99_004581 or V3C99_013499 | 14770309, 14770310
MAR05642 | asparagine [cytosol] + Na+ [extracellular] + serine [extracellular] → asparagine [extracellular] + Na+ [cytosol] + serine [cytosol] | several | - | V3C99_002698 or V3C99_004581 or V3C99_013499 | 14770309, 14770310
MAR05756 | asparagine [extracellular] + methionine [cytosol] + Na+ [extracellular] → asparagine [cytosol] + methionine [extracellular] + Na+ [cytosol] | several | - | V3C99_004581 | 14770309, 14770310
MAR05657 | asparagine [cytosol] + methionine [extracellular] + Na+ [extracellular] → asparagine [extracellular] + methionine [cytosol] + Na+ [cytosol] | several | - | V3C99_004581 or V3C99_007156 | 14770309, 14770310
MAR05757 | asparagine [extracellular] + Na+ [extracellular] + tryptophan [cytosol] → asparagine [cytosol] + Na+ [cytosol] + tryptophan [extracellular] | several | - | V3C99_004581 | 14770309, 14770310
MAR05672 | asparagine [cytosol] + Na+ [extracellular] + tryptophan [extracellular] → asparagine [extracellular] + Na+ [cytosol] + tryptophan [cytosol] | several | - | V3C99_004581 or V3C99_007156 | 14770309, 14770310
MAR05758 | asparagine [extracellular] + Na+ [extracellular] + phenylalanine [cytosol] → asparagine [cytosol] + Na+ [cytosol] + phenylalanine [extracellular] | several | - | V3C99_004581 | 14770309, 14770310
MAR05687 | asparagine [cytosol] + Na+ [extracellular] + phenylalanine [extracellular] → asparagine [extracellular] + Na+ [cytosol] + phenylalanine [cytosol] | several | - | V3C99_004581 | 14770309, 14770310
MAR05759 | asparagine [extracellular] + Na+ [extracellular] + tyrosine [cytosol] → asparagine [cytosol] + Na+ [cytosol] + tyrosine [extracellular] | several | - | V3C99_004581 | 14770309, 14770310
MAR05702 | asparagine [cytosol] + Na+ [extracellular] + tyrosine [extracellular] → asparagine [extracellular] + Na+ [cytosol] + tyrosine [cytosol] | several | - | V3C99_004581 | 14770309, 14770310
MAR05760 | asparagine [extracellular] + cysteine [cytosol] + Na+ [extracellular] → asparagine [cytosol] + cysteine [extracellular] + Na+ [cytosol] | several | - | V3C99_002698 or V3C99_004581 or V3C99_013499 | 14770309, 14770310
MAR05717 | asparagine [cytosol] + cysteine [extracellular] + Na+ [extracellular] → asparagine [extracellular] + cysteine [cytosol] + Na+ [cytosol] | several | - | V3C99_002698 or V3C99_004581 or V3C99_013499 | 14770309, 14770310
MAR05761 | asparagine [extracellular] + leucine [cytosol] + Na+ [extracellular] → asparagine [cytosol] + leucine [extracellular] + Na+ [cytosol] | several | - | V3C99_004581 | 14770309, 14770310
MAR05732 | asparagine [cytosol] + leucine [extracellular] + Na+ [extracellular] → asparagine [extracellular] + leucine [cytosol] + Na+ [cytosol] | several | - | V3C99_004581 | 14770309, 14770310
MAR05762 | asparagine [extracellular] + Na+ [extracellular] + proline [cytosol] → asparagine [cytosol] + Na+ [cytosol] + proline [extracellular] | several | - | V3C99_004581 | 14770309, 14770310
MAR05747 | asparagine [cytosol] + Na+ [extracellular] + proline [extracellular] → asparagine [extracellular] + Na+ [cytosol] + proline [cytosol] | several | - | V3C99_004581 | 14770309, 14770310
MAR05763 | asparagine [extracellular] + Na+ [extracellular] + valine [cytosol] → asparagine [cytosol] + Na+ [cytosol] + valine [extracellular] | several | - | V3C99_004581 | 14770309, 14770310
MAR05778 | asparagine [cytosol] + Na+ [extracellular] + valine [extracellular] → asparagine [extracellular] + Na+ [cytosol] + valine [cytosol] | several | - | V3C99_004581 | 14770309, 14770310
MAR05764 | asparagine [extracellular] + Na+ [extracellular] + threonine [cytosol] → asparagine [cytosol] + Na+ [cytosol] + threonine [extracellular] | several | - | V3C99_002698 or V3C99_004581 or V3C99_013499 | 14770309, 14770310
MAR05793 | asparagine [cytosol] + Na+ [extracellular] + threonine [extracellular] → asparagine [extracellular] + Na+ [cytosol] + threonine [cytosol] | several | - | V3C99_002698 or V3C99_004581 or V3C99_013499 | 14770309, 14770310
MAR05765 | asparagine [extracellular] + homoserine [cytosol] + Na+ [extracellular] → asparagine [cytosol] + homoserine [extracellular] + Na+ [cytosol] | several | - | V3C99_004581 | 14770309, 14770310
MAR05808 | asparagine [cytosol] + homoserine [extracellular] + Na+ [extracellular] → asparagine [extracellular] + homoserine [cytosol] + Na+ [cytosol] | several | - | V3C99_004581 | 14770309, 14770310
MAR05766 | asparagine [extracellular] + isoleucine [cytosol] + Na+ [extracellular] → asparagine [cytosol] + isoleucine [extracellular] + Na+ [cytosol] | several | - | V3C99_004581 | 14770309, 14770310
MAR05823 | asparagine [cytosol] + isoleucine [extracellular] + Na+ [extracellular] → asparagine [extracellular] + isoleucine [cytosol] + Na+ [cytosol] | several | - | V3C99_004581 | 14770309, 14770310
MAR05882 | asparagine [extracellular] + lysine [cytosol] + Na+ [extracellular] → asparagine [cytosol] + lysine [extracellular] + Na+ [cytosol] | several | - | V3C99_004581 | 14770309, 14770310
MAR05918 | asparagine [cytosol] + lysine [extracellular] → asparagine [extracellular] + lysine [cytosol] | several | - | V3C99_004581 and V3C99_011790 | 14770309, 14770310
MAR05884 | asparagine [extracellular] + Na+ [extracellular] + ornithine [cytosol] → asparagine [cytosol] + Na+ [cytosol] + ornithine [extracellular] | several | - | V3C99_004581 | 14770309, 14770310
MAR05950 | asparagine [cytosol] + ornithine [extracellular] → asparagine [extracellular] + ornithine [cytosol] | several | - | V3C99_004581 and V3C99_011790 | 14770309, 14770310
MAR05885 | asparagine [extracellular] + histidine [cytosol] + Na+ [extracellular] → asparagine [cytosol] + histidine [extracellular] + Na+ [cytosol] | several | - | V3C99_004581 | 14770309, 14770310
MAR05966 | asparagine [cytosol] + histidine [extracellular] → asparagine [extracellular] + histidine [cytosol] | several | - | V3C99_004581 and V3C99_011790 | 14770309, 14770310
MAR05886 | asparagine [extracellular] + citrulline [cytosol] + Na+ [extracellular] → asparagine [cytosol] + citrulline [extracellular] + Na+ [cytosol] | several | - | V3C99_004581 | 14770309, 14770310
MAR05982 | asparagine [cytosol] + citrulline [extracellular] → asparagine [extracellular] + citrulline [cytosol] | several | - | V3C99_004581 and V3C99_011790 | 14770309, 14770310